A KEGG organism pathway
Organism: Petrimonas mucosa (Prokaryotes > Bacteria > Bacteroidota > Petrimonas)
Projected from a reference pathway through KEGG orthologs, so not all of it need apply to this organism.

Reaction sequence 1:
1. L-Serine => O-Acetyl-L-serine. L-Serine + Acetyl-CoA <=> O-Acetyl-L-serine + CoA (R00586, EC 2.3.1.30). Catalysed by serine O-acetyltransferase: srpH (ING2E5A_2469).
2. O-Acetyl-L-serine + Hydrogen sulfide => L-Cysteine. O-Acetyl-L-serine + Hydrogen sulfide <=> L-Cysteine + Acetate (R00897, EC 2.5.1.47). Catalysed by cysteine synthase: cysK (ING2E5A_2468).

Further reactions:
* 3'-Phosphoadenylyl sulfate => Adenylyl sulfate. 3'-Phosphoadenylyl sulfate + H2O <=> Adenylyl sulfate + Orthophosphate (R00508, EC 3.1.3.7). Catalysed by bifunctional oligoribonuclease and PAP phosphatase NrnA: ING2E5A_3084.
* L-Homoserine => O-Succinyl-L-homoserine. Succinyl-CoA + L-Homoserine <=> CoA + O-Succinyl-L-homoserine (R01777, EC 2.3.1.46). Catalysed by homoserine O-succinyltransferase/O-acetyltransferase: metA (ING2E5A_1800).

Name of this pathway: Sulfur metabolism - Petrimonas mucosa
KEGG pathway pmuc00920
Class: Metabolism > Energy metabolism

Sulfur is an essential element for life and the metabolism of organic sulfur compounds plays an important role in the global sulfur cycle. Sulfur occurs in various oxidation states ranging from +6 in sulfate to -2 in sulfide (H2S). Sulfate reduction can occur in both an energy consuming assimilatory pathway and an energy producing dissimilatory pathway. The assimilatory pathway, which is found in a wide range of organisms, produces reduced sulfur compounds for the biosynthesis of S-containing amino acids and does not lead to direct excretion of sulfide. In the dissimilatory pathway, which is restricted to obligatory anaerobic bacterial and archaeal lineages, sulfate (or sulfur) is the terminal electron acceptor of the respiratory chain producing large quantities of inorganic sulfide. Both pathways start from the activation of sulfate by reaction with ATP to form adenylyl sulfate (APS). In the assimilatory pathway APS is converted to 3'-phosphoadenylyl sulfate (PAPS) and then reduced to sulfite, and sulfite is further reduced to sulfide by the assimilatory sulfite reductase. In the dissimilatory pathway APS is directly reduced to sulfite, and sulfite is further reduced to sulfide by the dissimilatory sulfite reductase. The capacity for oxidation of sulfur is quite widespread among bacteria and archaea, comprising phototrophs and chemolithoautotrophs. The SOX (sulfur-oxidation) system is a well-known sulfur oxidation pathway and is found in both photosynthetic and non-photosynthetic sulfur-oxidizing bacteria. Green sulfur bacteria and purple sulfur bacteria carry out anoxygenic photosynthesis with reduced sulfur compounds such as sulfide and elemental sulfur, as well as thiosulfate (in some species with the SOX system), as the electron donor for photoautotrophic growth. In some chemolithoautotrophic sulfur oxidizers (such as Thiobacillus denitrificans), it has been suggested that dissimilatory sulfur reduction enzymes operate in the reverse direction, forming a sulfur oxidation pathway from sulfite to APS and then to sulfate.

Modules complete in this genome:
* Cysteine biosynthesis, serine => cysteine (M00021)
